Organism: Sequoiadendron giganteum
Source: MapMan bin assignment (PLAZA 5.0)

Genes assigned to this bin (5):
SEGI_36411, SEGI_37043, SEGI_06034, SEGI_26040, SEGI_25804

MapMan bin: Phytohormone action > gibberellin > biosynthesis > ent-kaurenoic acid oxidase
Identifier: 11.6.1.4
Parent bin: Phytohormone action > gibberellin > biosynthesis
